Organism: Haemonchus placei. Proteins placed by automatic annotation (unreviewed entries).

Sub-pathway: S-adenosyl-L-methionine from L-methionine
Step 1 of 1: methionine adenosyltransferase (EC 2.5.1.6). Genes: HPLM_LOCUS600 (A0A0N4VTI2)
  L-methionine + ATP + H2O = S-adenosyl-L-methionine + phosphate + diphosphate [RHEA:21080]

Pathway: S-adenosyl-L-methionine biosynthesis (amino-acid biosynthesis) in Haemonchus placei.
